Methylamine degradation in Altererythrobacter xiamenensis

Class: One-carbon metabolism. Proteins placed by automatic annotation (unreviewed entries).

Other members. Genes: SAMN06297468_2662 (A0A1Y6FHG9)
